Organism: Solanum tuberosum. PlantSEED functional roles with their genes and reactions; genes were assigned by protein similarity to curated Arabidopsis enzymes.

Carbonic anhydrase (EC 4.2.1.1)
  genes: PGSC0003DMP400000965, PGSC0003DMP400012321, PGSC0003DMP400012324
  H+ + H2CO3 <=> H2O + CO2
Apyrase, ATP-diphosphatase (EC 3.6.1.5)
  genes: PGSC0003DMP400051142, PGSC0003DMP400035750, PGSC0003DMP400013540, PGSC0003DMP400012991
  H2O + CDP => Phosphate + CMP + H+
  H2O + TTP => Phosphate + H+ + dTDP
  H2O + CTP => Phosphate + H+ + CDP
  H2O + UTP => Phosphate + UDP + H+
  H2O + UDP => Phosphate + H+ + UMP
  H2O + dTDP => Phosphate + H+ + dTMP
Uridine monophosphate/cytidine monophosphate kinase (EC 2.7.4.14)
  genes: PGSC0003DMP400041876, PGSC0003DMP400003072
  ATP + UMP <=> ADP + UDP
  ATP + CMP <=> ADP + CDP
Nucleoside diphosphate kinase (EC 2.7.4.6)
  genes: PGSC0003DMP400054296, PGSC0003DMP400026754, PGSC0003DMP400046824, PGSC0003DMP400010267, PGSC0003DMP400021731, PGSC0003DMP400021734, PGSC0003DMP400008900
  ATP + dCDP <=> ADP + dCTP
  ATP + dTDP <=> ADP + TTP
  ATP + GDP <=> ADP + GTP
  ATP + dUDP <=> ADP + dUTP
  ATP + CDP <=> ADP + CTP
  ATP + UDP <=> ADP + UTP
  ATP + dADP <=> ADP + dATP
  ATP + dGDP <=> ADP + dGTP
5'-nucleotidase (EC 3.1.3.5)
  genes: PGSC0003DMP400024811, PGSC0003DMP400003571, PGSC0003DMP400052383, PGSC0003DMP400020965, PGSC0003DMP400020961, PGSC0003DMP400008603, PGSC0003DMP400004603
  H2O + Nicotinamide ribonucleotide <=> Phosphate + N-Ribosylnicotinamide
  H2O + CMP => Phosphate + Cytidine
  H2O + UMP => Phosphate + Uridine
Carbamoyl-phosphate synthase small chain (EC 6.3.5.5)
  genes: PGSC0003DMP400042491, PGSC0003DMP400000655
  H2O + 2 ATP + L-Glutamine + H2CO3 <=> 2 ADP + Phosphate + L-Glutamate + 2 H+ + Carbamoylphosphate
Aspartate carbamoyltransferase (EC 2.1.3.2)
  genes: PGSC0003DMP400001864
  L-Aspartate + Carbamoylphosphate <=> Phosphate + H+ + N-Carbamoyl-L-aspartate
Dihydroorotase (EC 3.5.2.3)
  genes: PGSC0003DMP400049439
  H2O + S-Dihydroorotate <=> H+ + N-Carbamoyl-L-aspartate
Orotidine 5'-phosphate decarboxylase (EC 4.1.1.23)
  genes: PGSC0003DMP400034086
  H+ + Orotidylic acid => CO2 + UMP
Uridine nucleosidase (EC 3.2.2.3)
  genes: PGSC0003DMP400015775, PGSC0003DMP400024569
  H2O + Uridine => Uracil + beta-D-Ribofuranose
Uracil phosphoribosyltransferase (EC 2.4.2.9)
  genes: PGSC0003DMP400015621
  PPi + UMP <=> Uracil + PRPP
Orotate phosphoribosyltransferase (EC 2.4.2.10)
  genes: PGSC0003DMP400034086
  PPi + Orotidylic acid <=> PRPP + Orotate
Ribonucleotide reductase of class Ia (aerobic), alpha subunit (EC 1.17.4.1)
  genes: PGSC0003DMP400034225, PGSC0003DMP400040826
  H2O + dUTP + Ox-Thioredoxin <=> UTP + Red-Thioredoxin
  H2O + dCTP + Ox-Thioredoxin <=> CTP + Red-Thioredoxin
  H2O + dADP + Ox-Thioredoxin <=> ADP + Red-Thioredoxin
  H2O + dGDP + Ox-Thioredoxin <=> GDP + Red-Thioredoxin
  H2O + dCDP + Ox-Thioredoxin <=> CDP + Red-Thioredoxin
  H2O + dGTP + Ox-Thioredoxin <=> GTP + Red-Thioredoxin
  H2O + dUDP + Ox-Thioredoxin <=> UDP + Red-Thioredoxin
  H2O + dATP + Ox-Thioredoxin <=> ATP + Red-Thioredoxin
Ribonucleotide reductase of class Ia (aerobic), beta subunit (EC 1.17.4.1)
  genes: PGSC0003DMP400035200
  H2O + dUTP + Ox-Thioredoxin <=> UTP + Red-Thioredoxin
  H2O + dCTP + Ox-Thioredoxin <=> CTP + Red-Thioredoxin
  H2O + dADP + Ox-Thioredoxin <=> ADP + Red-Thioredoxin
  H2O + dGDP + Ox-Thioredoxin <=> GDP + Red-Thioredoxin
  H2O + dCDP + Ox-Thioredoxin <=> CDP + Red-Thioredoxin
  H2O + dGTP + Ox-Thioredoxin <=> GTP + Red-Thioredoxin
  H2O + dUDP + Ox-Thioredoxin <=> UDP + Red-Thioredoxin
  H2O + dATP + Ox-Thioredoxin <=> ATP + Red-Thioredoxin
Deoxycytidine monophosphate deaminase (EC 3.5.4.12)
  genes: PGSC0003DMP400026642
  H2O + H+ + dCMP => NH3 + dUMP
Thymidylate synthase (EC 2.1.1.45)
  genes: PGSC0003DMP400001431
  5-10-Methylenetetrahydrofolate + dUMP => dTMP + Dihydrofolate
Thymidylate kinase (EC 2.7.4.9)
  genes: PGSC0003DMP400010924
  ATP + dTMP <=> ADP + dTDP
CTP synthase (EC 6.3.4.2)
  genes: PGSC0003DMP400024116, PGSC0003DMP400037269, PGSC0003DMP400015883
  H2O + ATP + L-Glutamine + UTP <=> ADP + Phosphate + L-Glutamate + CTP + 2 H+
Deoxyuridine 5'-triphosphate nucleotidohydrolase (EC 3.6.1.23)
  genes: PGSC0003DMP400042816, PGSC0003DMP400009159, PGSC0003DMP400039010
  H2O + dUTP => PPi + H+ + dUMP
Dihydroorotate dehydrogenase [quinone] (EC 1.3.5.2)
  genes: PGSC0003DMP400028646
  S-Dihydroorotate + Ubiquinone-8 => Orotate + Ubiquinol-8

PlantSEED subsystem: Pyrimidine de novo biosynthesis.
Class: Energy; Nucleic acids
MetaCyc pathways covered: UMP biosynthesis I